Organism: Yersinia enterocolitica subsp. palearctica Y11. Proteins placed by automatic annotation (unreviewed entries).

Other members. Genes: purR (Y11_08311, A0A0H3NQ83)

Pathway: purine nucleotide biosynthesis (purine metabolism) in Yersinia enterocolitica subsp. palearctica Y11.
